Nitrotoluene degradation - Deefgea tanakiae
KEGG pathway dtk00633
Organism: Deefgea tanakiae (Prokaryotes > Bacteria > Betaproteobacteria > Deefgea)
Genes are placed on KEGG's reference pathway by orthology. The organism may not use every step.
Class: Metabolism > Xenobiotics biodegradation and metabolism

Reactions:
  Trinitrotoluene => 4-Hydroxylamino-2,6-dinitrotoluene. Trinitrotoluene + 2 NADPH + 2 H+ <=> 4-Hydroxylamino-2,6-dinitrotoluene + 2 NADP+ + H2O (R08014, EC 1.-.-.-). Catalysed by N-ethylmaleimide reductase: K4H28_06830, K4H28_07575.
  Trinitrotoluene => 4-Hydroxylamino-2,6-dinitrotoluene. Trinitrotoluene + 2 NADH + 2 H+ <=> 4-Hydroxylamino-2,6-dinitrotoluene + 2 NAD+ + H2O (R08017, EC 1.-.-.-). Catalysed by N-ethylmaleimide reductase: K4H28_06830, K4H28_07575.
  Trinitrotoluene => 2-Hydroxylamino-4,6-dinitrotoluene. Trinitrotoluene + 2 NADH + 2 H+ <=> 2-Hydroxylamino-4,6-dinitrotoluene + 2 NAD+ + H2O (R08042, EC 1.-.-.-). Catalysed by N-ethylmaleimide reductase: K4H28_06830, K4H28_07575.
